Methane metabolism - Pseudomonas fulva
KEGG pathway pfv00680
Organism: Pseudomonas fulva (Prokaryotes > Bacteria > other Gammaproteobacteria > Pseudomonas)
The steps and any description are KEGG's general ones. This genome's genes are matched to them by orthology.
Class: Metabolism > Energy metabolism

Methane is metabolized principally by methanotrophs and methanogens in the global carbon cycle. Methanotrophs consume methane as the only source of carbon, while methanogens produce methane as a metabolic byproduct. Methylotrophs, which are microorganisms that can obtain energy for growth by oxidizing one-carbon compounds, such as methanol and methane, are situated between methanotrophs and methanogens. Methanogens can obtain energy for growth by converting a limited number of substrates to methane under anaerobic conditions. Three types of methanogenic pathways are known: CO2 to methane, methanol to methane, and acetate to methane. Methanogens use 2-mercaptoethanesulfonate (CoM; coenzyme M) as the terminal methyl carrier in methanogenesis and have four enzymes for CoM biosynthesis. Coenzyme B-Coenzyme M heterodisulfide reductase (Hdr), requiring for the final reaction steps of methanogenic pathway, is divided into two types: cytoplasmic HdrABC in most methanogens and membrane-bound HdrED in Methanosarcina species. In methanotrophs and methyltrophs methane is oxidized to form formaldehyde, which is at the diverging point for further oxidation to CO2 for energy source and assimilation for biosynthesis. There are three pathways that convert formaldehyde to C2 or C3 compounds: serine pathway, ribulose monophosphate pathway, and xylulose monophosphate pathway. The first two pathways are found in prokaryotes and the third is found in yeast. As a special case of methylotrophs, various amines can be used as carbon sources in trimethylamine metabolism.

Serine biosynthesis, glycerate-3P => serine (module M00020, complete in this genome)
1. 3-Phospho-D-glycerate => 3-Phosphonooxypyruvate. 3-Phospho-D-glycerate + NAD+ <=> 3-Phosphonooxypyruvate + NADH + H+ (R01513, EC 1.1.1.95). Catalysed by D-3-phosphoglycerate dehydrogenase / 2-oxoglutarate reductase: Psefu_1698, Psefu_4293.
2. 3-Phosphonooxypyruvate => O-Phospho-L-serine. O-Phospho-L-serine + 2-Oxoglutarate <=> 3-Phosphonooxypyruvate + L-Glutamate (R04173, EC 2.6.1.52). Catalysed by phosphoserine aminotransferase: Psefu_2017.
3. O-Phospho-L-serine => L-Serine. O-Phospho-L-serine + H2O <=> L-Serine + Orthophosphate (R00582, EC 3.1.3.3). Catalysed by phosphoserine phosphatase: Psefu_4123.

Formaldehyde assimilation, xylulose monophosphate pathway (module M00344, partly present)
1. Formaldehyde => Glycerone. Reaction R01440. No gene is listed for this step.
2. Glycerone => Glycerone phosphate. Reaction R01011. No gene is listed for this step.
3. Glycerone phosphate <=> D-Fructose 1,6-bisphosphate. D-Fructose 1,6-bisphosphate <=> Glycerone phosphate + D-Glyceraldehyde 3-phosphate (R01068, EC 4.1.2.13). Catalysed by fructose-bisphosphate aldolase, class II: Psefu_0349.
4. D-Fructose 1,6-bisphosphate => D-Fructose 6-phosphate. D-Fructose 1,6-bisphosphate + H2O <=> D-Fructose 6-phosphate + Orthophosphate (R00762, EC 3.1.3.11). Catalysed by fructose-1,6-bisphosphatase I: Psefu_3877.

Further reactions
* Glycine => L-Serine. 5,10-Methylenetetrahydrofolate + Glycine + H2O <=> Tetrahydrofolate + L-Serine (R00945, EC 2.1.2.1). Catalysed by glycine hydroxymethyltransferase: Psefu_4229, Psefu_2155, Psefu_3733.
* Hydroxypyruvate => D-Glycerate. D-Glycerate + NAD+ <=> Hydroxypyruvate + NADH + H+ (R01388, EC 1.1.1.29). Catalysed by glycerate dehydrogenase: Psefu_3387.
* 2-Phospho-D-glycerate <=> Phosphoenolpyruvate. 2-Phospho-D-glycerate <=> Phosphoenolpyruvate + H2O (R00658, EC 4.2.1.11). Catalysed by enolase 1/2/3: Psefu_3412.
* Phosphoenolpyruvate => Oxaloacetate. Orthophosphate + Oxaloacetate <=> H2O + Phosphoenolpyruvate + CO2 (R00345, EC 4.1.1.31). Catalysed by phosphoenolpyruvate carboxylase: Psefu_1165.
* Acetate <=> Acetyl phosphate. ATP + Acetate <=> ADP + Acetyl phosphate (R00315, EC 2.7.2.1). Catalysed by acetate kinase: Psefu_3376.
* Acetyl phosphate <=> Acetyl-CoA. Acetyl-CoA + Orthophosphate <=> CoA + Acetyl phosphate (R00230, EC 2.3.1.8). Catalysed by phosphate acetyltransferase: Psefu_3377.
* Acetate <=> Acetyl-CoA. ATP + Acetate + CoA <=> AMP + Diphosphate + Acetyl-CoA (R00235, EC 6.2.1.1). Catalysed by acetyl-CoA synthetase: Psefu_0952, Psefu_2642.
* L-Serine => 5,10-Methylenetetrahydromethanopterin. L-Serine + 5,6,7,8-Tetrahydromethanopterin <=> 5,10-Methylenetetrahydromethanopterin + Glycine + H2O (R09099, EC 2.1.2.1). Catalysed by glycine hydroxymethyltransferase: Psefu_4229, Psefu_2155, Psefu_3733.
* 2-Phospho-D-glycerate <=> 3-Phospho-D-glycerate (R01518, EC 5.4.2.12). Catalysed by 2,3-bisphosphoglycerate-independent phosphoglycerate mutase: Psefu_3906.
* Pyruvate => Phosphoenolpyruvate. ATP + Pyruvate + H2O <=> AMP + Phosphoenolpyruvate + Orthophosphate (R00199, EC 2.7.9.2). Catalysed by pyruvate, water dikinase: Psefu_2535.
* Formaldehyde => Formate. Formaldehyde + NAD+ + H2O <=> Formate + NADH + H+ (R00604, EC 1.2.1.46). Catalysed by glutathione-independent formaldehyde dehydrogenase: Psefu_4223.
* S-(Hydroxymethyl)glutathione => S-Formylglutathione. S-(Hydroxymethyl)glutathione + NAD+ <=> S-Formylglutathione + NADH + H+ (R06983, EC 1.1.1.284). Catalysed by S-(hydroxymethyl)glutathione dehydrogenase / alcohol dehydrogenase: Psefu_3407.
* S-Formylglutathione => Formate. S-Formylglutathione + H2O <=> Formate + Glutathione (R00527, EC 3.1.2.12). Catalysed by S-formylglutathione hydrolase: Psefu_3406.

Compounds on the reference map, across all species
CO2; Pyruvate; Acetyl-CoA; Acetate; Oxaloacetate; Glycine; Glyoxylate; Formate; L-Serine; Formaldehyde; Phosphoenolpyruvate; L-Tyrosine; D-Fructose 6-phosphate; Tetrahydrofolate; Glycerone phosphate; D-Glyceraldehyde 3-phosphate; Methanol; 5,10-Methylenetetrahydrofolate; (S)-Malate; Hydroxypyruvate; Glycerone; 3-Phospho-D-glycerate; D-Ribulose 5-phosphate; Methylamine; Acetyl phosphate; D-Xylulose 5-phosphate; CO; D-Glycerate; 2-Oxoadipate; D-Fructose 1,6-bisphosphate; Tyramine; Dimethylamine; Trimethylamine; Sulfoacetaldehyde; 2-Phospho-D-glycerate; Methanofuran; Coenzyme F420; Formylmethanofuran; O-Phospho-L-serine; S-Formylglutathione; N-Methyl-L-glutamate; Reduced coenzyme F420; Trimethylamine N-oxide; 5,6,7,8-Tetrahydromethanopterin; 5-Formyl-5,6,7,8-tetrahydromethanopterin; Methane; 3-Phosphonooxypyruvate; Coenzyme M; 2-(Methylthio)ethanesulfonate; 5,10-Methenyltetrahydromethanopterin; L-Malyl-CoA; 5,10-Methylenetetrahydromethanopterin; 5-Methyl-5,6,7,8-tetrahydromethanopterin; Coenzyme B; 5-Amino-6-(1-D-ribitylamino)uracil; Coenzyme M 7-mercaptoheptanoylthreonine-phosphate heterodisulfide; 3-Sulfopyruvate; D-arabino-Hex-3-ulose 6-phosphate; (2R)-O-Phospho-3-sulfolactate; (2R)-3-Sulfolactate; S-(Hydroxymethyl)glutathione; (R)-(Homo)2-citrate; 2-Oxopimelate; 2-Oxosuberate; 7-Oxoheptanoic acid; 7-Mercaptoheptanoic acid; 7-Mercaptoheptanoylthreonine; (-)-threo-Iso(homo)2-citrate; (R)-(Homo)3-citrate; (-)-threo-Iso(homo)3-citrate; 5-Methyl-H4SPT; Tetrahydrosarcinapterin; Coenzyme F420-3; Coenzyme F420-1; Coenzyme F420-0; 7,8-Didemethyl-8-hydroxy-5-deazariboflavin; (2S)-Lactyl-2-diphospho-5'-guanosine; (2S)-2-Phospholactate; cis-(Homo)2-aconitate; cis-(Homo)3-aconitate; gamma-Glutamyltyramine; (5-Formylfuran-3-yl)methyl phosphate; [5-(Aminomethyl)furan-3-yl]methyl phosphate; [5-(Aminomethyl)furan-3-yl]methyl diphosphate; (4-{4-[2-(gamma-L-Glutamylamino)ethyl]phenoxymethyl}furan-2-yl)methanamine; 5-Amino-5-(4-hydroxybenzyl)-6-(D-ribitylimino)-5,6-dihydrouracil; Dehydro coenzyme F420-0; Enolpyruvoyl-2-diphospho-5'-guanosine

Modules complete in this genome
* Serine biosynthesis, glycerate-3P => serine (M00020)

Related pathways
* Glycolysis / Gluconeogenesis; Pentose phosphate pathway; Glycine, serine and threonine metabolism; Lysine biosynthesis; Glyoxylate and dicarboxylate metabolism; Other carbon fixation pathways; Riboflavin metabolism; Folate biosynthesis; Nitrogen metabolism; Sulfur metabolism
